Organism: Heterocephalus glaber
Source: Rat Genome Database Pathway Ontology annotations
Evidence codes: ISO sequence orthology

Genes annotated directly (8):
- Mief1 (mitochondrial elongation factor 1): ISO PMID:21683788
- Mief2 (mitochondrial elongation factor 2): ISO PMID:21683788
- Fis1 (fission, mitochondrial 1): ISO PMID:21683788
- Gdap1 (ganglioside induced differentiation associated protein 1): ISO PMID:21683788
- Mff (mitochondrial fission factor): ISO PMID:21683788
- Dnm1l (dynamin 1L): ISO PMID:21683788
- Sh3glb1 (SH3 domain containing GRB2 like, endophilin B1): ISO PMID:21683788
- Mtfp1 (mitochondrial fission process 1): ISO PMID:21683788

Pathway: mitochondria fission pathway
The events leading to fission of mitochondria. Fission allows mitochondria to divide and grow and also to isolate and remove defective organelles.
Identifier: PW:0001998
Parent terms: part of mitochondria dynamics pathway
